Glutathione metabolism in Arabidopsis thaliana

Class: Sulfur metabolism. Proteins placed by automatic annotation (unreviewed entries).

Member: glutathione gamma-glutamate hydrolase (EC 3.4.19.13); gamma-glutamyltransferase (EC 2.3.2.2). Genes: D22 (Q39078)
  glutathione + H2O = L-cysteinylglycine + L-glutamate [RHEA:28807]
  an N-terminal (5-L-glutamyl)-[peptide] + an alpha-amino acid = 5-L-glutamyl amino acid + an N-terminal L-alpha-aminoacyl-[peptide] [RHEA:23904]
  an S-substituted glutathione + H2O = an S-substituted L-cysteinylglycine + L-glutamate [RHEA:59468]
